Clusters of the STRING functional association network
Organism: Escherichia coli str. K-12 substr. MG1655
Each line gives the genes, then the name.

uxaB, uidC, uidB, uidA, uidR, hdhA, malI, kdgR, kduD, kduI, ygjV, uxaA, uxaC, exuT, exuR, kdgT, uxuA, uxuB, uxuR, lgoT, lgoR, lgoD -> Mixed, incl. Uronic acid metabolic process, and This entry represents the C-terminal ligand binding domain of many members of the GntR family. This domain probably binds to a range of effector molecules that regulate the transcription of genes through the action of the N-terminal DNA-binding ...
uxaB, kdgR, kduD, kduI, ygjV, uxaA, uxaC, exuT, exuR, kdgT, uxuA, uxuB, uxuR -> Uronic acid metabolic process, and This entry represents the C-terminal ligand binding domain of many members of the GntR family. This domain probably binds to a range of effector molecules that regulate the transcription of genes through the action of the N-terminal DNA-binding ...
uxaB, uxaA, uxaC, exuT, exuR -> D-galacturonate catabolic process, and This entry represents the C-terminal ligand binding domain of many members of the GntR family. This domain probably binds to a range of effector molecules that regulate the transcription of genes through the action of the N-terminal DNA-binding ...
kdgR, kduD, kduI, ygjV, kdgT -> Glucuronate metabolic process, and Secondary active monocarboxylate transmembrane transporter activity
rpsP, rpsI, rplQ, rpsD, rpsM, rplO, rpmD, rplR, rpsH, rplE, rplN, rpsQ, rpmC, rpsC, rpsS, rplB, rplW, rpsJ, rpsG, rpsL, rplA, rpsF, rpsR, arfA -> Ribosome
uidC, uidB, uidA, uidR, hdhA, malI -> Mixed, incl. Steroid metabolic process, and Glycoside metabolic process
mcbR, rspR, ydfZ, hsrA, yieP -> This entry represents the C-terminal ligand binding domain of many members of the GntR family. This domain probably binds to a range of effector molecules that regulate the transcription of genes through the action of the N-terminal DNA-binding ..., and Selenium
yahM, dtpB, dgoT, dgoK, yidX, iadA, yjiG, yjiH, dgoA, dgoD, dgoR -> Mixed, incl. D-galactonate metabolic process, and Nucleoside recognition
dgoT, dgoK, dgoA, dgoD, dgoR -> D-galactonate metabolic process
ivy, yccX, ycgJ, pliG, rspB, rspA, ynfA, ynfB, speG, mliC, ygjH -> Mixed, incl. Lysozyme inhibitor activity, and Acylphosphatase
rspB, rspA, ynfA, ynfB, speG -> Mixed, incl. galactitol-1-phosphate 5-dehydrogenase activity, and Coenzyme A metabolic process
deoR, hcaT, gntT, gntK, gntR, mioC, asnC, idnT, idnO, idnD, idnK, gntP, gntU -> D-gluconate metabolic process, and Lactose binding
gntT, gntK, idnO, idnD, idnK, gntP, gntU -> D-gluconate metabolic process
yceA, marC, ydiU, yhaI, yicI, yicJ, yicL -> Mixed, incl. MFS/sugar transport protein, and Glycoside hydrolase family 31
rpsP, rpsI, rplQ, rpsD, rpsM, rplO, rpsH, rplN, rpsQ, rpmC, rpsC, rpsS, rpsJ, rpsG, rpsF, arfA -> Small ribosomal subunit, and Rescue of stalled ribosome
yahO, psiF, ybaY, ybeL, ybgS, dps, ybjP, ybjQ, amiD, ybjX, ycaC, ycaD, ycaP, yccJ, wrbA, msyB, ycgB, chaB, yciE, yciF, yciG, osmB, ydcK, sra, bdm, osmC, ydhS, osmE, yeaG, yeaH, yebV, yodD, yedP, yegP, yfcG, yphA, ygaU, ygaM, yqjA, mzrA, yqjC, yqjD, yqjE, yqjK, yhcO, yhdV, fic, yhfG, yhhA, yiaG, yjbJ, yjeJ, osmY, ymdF, ytjA -> Mostly uncharacterized, incl. Ferritin-like, and Response to osmotic stress
yahO, psiF, ybaY, ybgS, dps, ycaP, yccJ, wrbA, msyB, ycgB, chaB, yciE, yciF, yciG, osmB, ydcK, sra, bdm, osmC, ydhS, osmE, yeaG, yeaH, yebV, yodD, yedP, yegP, yfcG, yphA, ygaU, ygaM, yqjA, mzrA, yqjC, yqjD, yqjE, yqjK, yhcO, fic, yhfG, yhhA, yiaG, yjbJ, osmY, ymdF, ytjA -> Mostly uncharacterized, incl. Ferritin-like, and Response to osmotic stress
psiF, ybaY, dps, ycaP, yccJ, wrbA, msyB, ycgB, ydcK, sra, osmC, ydhS, osmE, yeaG, yeaH, yebV, yodD, yedP, yegP, yfcG, yphA, ygaU, ygaM, yqjA, mzrA, yqjC, yqjD, yqjE, yqjK, yhcO, fic, yhfG, yhhA, yiaG -> Mostly uncharacterized, incl. DUF883 N-terminal domain, and Peroxidase
psiF, ybaY, dps, yccJ, wrbA, ycgB, sra, osmC, osmE, yeaG, yeaH, yebV, yodD, yegP, ygaU, ygaM, yqjA, mzrA, yqjC, yqjD, yqjE, yqjK, fic, yhfG, yhhA, yiaG -> Mostly uncharacterized, incl. DUF883 N-terminal domain, and BamE-like
psiF, ybaY, dps, yccJ, wrbA, ycgB, sra, osmC, osmE, yeaG, yeaH, yebV, yodD, yegP, ygaU, ygaM, fic, yhfG, yiaG -> Mostly uncharacterized, incl. BamE-like, and OsmC/Ohr family
ybaY, dps, yccJ, wrbA, sra, osmC, osmE, yebV, yodD, yegP, ygaU, ygaM, yiaG -> Mostly uncharacterized, incl. BamE-like, and OsmC/Ohr family
dps, yccJ, wrbA, sra, ygaM -> Mixed, incl. DnaA-Dps complex, and DUF883 N-terminal domain
yebV, yodD, yegP, ygaU, yiaG -> Mixed, incl. BON domain, and Single-species biofilm formation on inanimate substrate
ycgB, yeaG, yeaH, fic, yhfG -> Mixed, incl. Cellular response to nitrogen levels, and Regulation of cell division
yqjA, mzrA, yqjC, yqjD, yqjE, yqjK -> Mixed, incl. Kinase binding, and DUF883 N-terminal domain
ycaP, msyB, ydcK, ydhS, yedP, yfcG, yphA, yhcO -> Mixed, incl. DoxX, and Glycoside metabolic process
yahO, ybgS, chaB, yciE, yciF, yciG, osmB, bdm, yjbJ, osmY, ymdF, ytjA -> Mixed, incl. Stress-induced protein, KGG, repeat, and Domain of unknown function (DUF892)
yahO, ybgS, yjbJ, osmY, ymdF, ytjA -> Mixed, incl. Stress-induced protein, KGG, repeat, and BON domain
ybjX, ycaC, ycaD, yhdV, yjeJ -> Mixed, incl. Isochorismatase-like, and Sugar (and other) transporter
gluQ, sfsA, ligT, map, yfaY -> Mixed, incl. glutamate-tRNA ligase activity, and RNA ligase activity
uspG, cspD, ychH, uspE, uspF, uspC, glgS, uspB, uspA, yiiS, uspD -> UspA, and Protein of unknown function (DUF406)
uspG, uspE, uspF, uspC, uspB, uspA -> UspA
ybgA, phr, ydhB, ydhC, cfa -> Mixed, incl. Chromophore, and Bicarbonate binding
ylaC, hslJ, ygdI, yiaD, yiiE, yiiF -> Mixed, incl. Arc-type ribbon-helix-helix, and Glycine zipper domain
rimJ, yceH, yceM, murJ, rimL, ydcZ, mnaT, curA, yedL, yfeY, yfeZ, ypeA, tmcA, ypfJ, pka, yhbS, yiaC, waaH, yjaB, phnP, phnO, phnN, phnM, phnL, phnK, phnJ, phnI, phnH, phnG, phnF, phnD, phnC, yjdN, yjdM, yjdI, yjdJ, dtpC, yjgM, rimI -> Mixed, incl. GNAT domain, and Organic phosphonate transport
rimJ, yceH, yceM, murJ, rimL, ydcZ, mnaT, curA, yedL, yfeY, yfeZ, ypeA, tmcA, ypfJ, pka, yhbS, yiaC, yjaB, yjdI, yjdJ, dtpC, yjgM, rimI -> GNAT domain, and Cardiolipin binding
rimL, yedL, yfeY, yfeZ, ypeA, tmcA, ypfJ, pka, yhbS, yiaC, yjaB, yjdI, yjdJ, dtpC, yjgM, rimI -> GNAT domain, and POT family
rimL, yedL, tmcA, ypfJ, pka, yhbS, yiaC, yjaB, yjgM, rimI -> Peptide N-acetyltransferase activity, and Acetyltransferase (GNAT) domain
rimL, pka, yiaC, yjaB, rimI -> Peptide N-acetyltransferase activity
phnP, phnO, phnN, phnM, phnL, phnK, phnJ, phnI, phnH, phnG, phnF, phnD, phnC, yjdN, yjdM -> Organic phosphonate metabolic process, and Phosphonate transport
